Pentose phosphate pathway - Methylotenera versatilis
KEGG pathway meh00030
Organism: Methylotenera versatilis (Prokaryotes > Bacteria > Betaproteobacteria > Methylotenera)
Derived from the reference map by orthology, which does not show that the pathway is active here.
Class: Metabolism > Carbohydrate metabolism

The pentose phosphate pathway is a process of glucose turnover that produces NADPH as reducing equivalents and pentoses as essential parts of nucleotides. There are two different phases in the pathway. One is irreversible oxidative phase in which glucose-6P is converted to ribulose-5P by oxidative decarboxylation, and NADPH is generated. The other is reversible non-oxidative phase in which phosphorylated sugars are interconverted to generate xylulose-5P, ribulose-5P, and ribose-5P. Phosphoribosyl pyrophosphate (PRPP) formed from ribose-5P is an activated compound used in the biosynthesis of histidine and purine/pyrimidine nucleotides. This pathway map also shows the Entner-Doudoroff pathway where 6-P-gluconate is dehydrated and then cleaved into pyruvate and glyceraldehyde-3P.

Pentose phosphate pathway (Pentose phosphate cycle) (module M00004, complete in this genome)
(1) beta-D-Glucose 6-phosphate => D-Glucono-1,5-lactone 6-phosphate. beta-D-Glucose 6-phosphate + NADP+ <=> D-Glucono-1,5-lactone 6-phosphate + NADPH + H+ (R02736, EC 1.1.1.363, 1.1.1.49). Catalysed by glucose-6-phosphate 1-dehydrogenase: M301_1112. Alternatively: beta-D-Glucose 6-phosphate + NAD+ <=> D-Glucono-1,5-lactone 6-phosphate + NADH + H+ (R10907, EC 1.1.1.363). Catalysed by glucose-6-phosphate 1-dehydrogenase: M301_1112.
(2) D-Glucono-1,5-lactone 6-phosphate => 6-Phospho-D-gluconate. D-Glucono-1,5-lactone 6-phosphate + H2O <=> 6-Phospho-D-gluconate (R02035, EC 3.1.1.31). Catalysed by 6-phosphogluconolactonase: M301_1114.
(3) 6-Phospho-D-gluconate => D-Ribulose 5-phosphate. 6-Phospho-D-gluconate + NADP+ <=> D-Ribulose 5-phosphate + CO2 + NADPH + H+ (R01528, EC 1.1.1.44). Catalysed by 6-phosphogluconate dehydrogenase: M301_2666. Alternatively: 6-Phospho-D-gluconate + NAD+ <=> D-Ribulose 5-phosphate + CO2 + NADH + H+ (R10221, EC 1.1.1.343). Catalysed by 6-phosphogluconate dehydrogenase: M301_2666.
(4) D-Ribulose 5-phosphate <=> D-Xylulose 5-phosphate (R01529, EC 5.1.3.1). Catalysed by ribulose-phosphate 3-epimerase: M301_2582.
(5) From the product of step 3: D-Ribulose 5-phosphate <=> D-Ribose 5-phosphate. D-Ribose 5-phosphate <=> D-Ribulose 5-phosphate (R01056, EC 5.3.1.6). Catalysed by ribose 5-phosphate isomerase A: M301_0182, M301_1566.
(6) D-Ribose 5-phosphate + D-Xylulose 5-phosphate <=> Sedoheptulose 7-phosphate + D-Glyceraldehyde 3-phosphate. Sedoheptulose 7-phosphate + D-Glyceraldehyde 3-phosphate <=> D-Ribose 5-phosphate + D-Xylulose 5-phosphate (R01641, EC 2.2.1.1). Catalysed by transketolase: M301_2400.
(7) Sedoheptulose 7-phosphate + D-Glyceraldehyde 3-phosphate <=> D-Erythrose 4-phosphate + D-Fructose 6-phosphate (R08575, EC 2.2.1.2). Catalysed by transaldolase: M301_1548.
(8) D-Erythrose 4-phosphate + D-Xylulose 5-phosphate <=> D-Fructose 6-phosphate + D-Glyceraldehyde 3-phosphate. D-Fructose 6-phosphate + D-Glyceraldehyde 3-phosphate <=> D-Erythrose 4-phosphate + D-Xylulose 5-phosphate (R01067, EC 2.2.1.1). Catalysed by transketolase: M301_2400.
(9) D-Fructose 6-phosphate <=> alpha-D-Glucose 6-phosphate. alpha-D-Glucose 6-phosphate <=> D-Fructose 6-phosphate (R13199, EC 5.3.1.9). Catalysed by glucose-6-phosphate isomerase: M301_1501.
(10) alpha-D-Glucose 6-phosphate <=> beta-D-Glucose 6-phosphate (R02739, EC 5.3.1.9). Catalysed by glucose-6-phosphate isomerase: M301_1501.

Entner-Doudoroff pathway, glucose-6P => glyceraldehyde-3P + pyruvate (module M00008, complete in this genome)
(1) beta-D-Glucose 6-phosphate => D-Glucono-1,5-lactone 6-phosphate. Reaction R02736 (M301_1112), as in step 1 of module M00004.
(2) D-Glucono-1,5-lactone 6-phosphate => 6-Phospho-D-gluconate. Reaction R02035 (M301_1114), as in step 2 of module M00004.
(3) 6-Phospho-D-gluconate => 2-Dehydro-3-deoxy-6-phospho-D-gluconate. 6-Phospho-D-gluconate <=> 2-Dehydro-3-deoxy-6-phospho-D-gluconate + H2O (R02036, EC 4.2.1.12). Catalysed by phosphogluconate dehydratase: M301_2019.
(4) 2-Dehydro-3-deoxy-6-phospho-D-gluconate <=> D-Glyceraldehyde 3-phosphate + Pyruvate (R05605, EC 4.1.2.14). Catalysed by 2-dehydro-3-deoxyphosphogluconate aldolase / (4S)-4-hydroxy-2-oxoglutarate aldolase: M301_2018.

Pentose phosphate pathway, archaea, fructose-6P => ribose-5P (module M00580, complete in this genome)
(1) D-Fructose 6-phosphate <=> D-arabino-Hex-3-ulose 6-phosphate. D-arabino-Hex-3-ulose 6-phosphate <=> D-Fructose 6-phosphate (R05339, EC 5.3.1.27). Catalysed by 6-phospho-3-hexuloisomerase: M301_1546.
(2) D-arabino-Hex-3-ulose 6-phosphate <=> D-Ribulose 5-phosphate. D-Ribulose 5-phosphate + Formaldehyde <=> D-arabino-Hex-3-ulose 6-phosphate (R05338, EC 4.1.2.43). Catalysed by 3-hexulose-6-phosphate synthase: M301_0304, M301_1547.
(3) D-Ribulose 5-phosphate <=> D-Ribose 5-phosphate. Reaction R01056 (M301_0182, M301_1566), as in step 5 of module M00004.

Further reactions
- D-Fructose 1,6-bisphosphate <=> D-Glyceraldehyde 3-phosphate. D-Fructose 1,6-bisphosphate <=> Glycerone phosphate + D-Glyceraldehyde 3-phosphate (R01068, EC 4.1.2.13). Catalysed by fructose-bisphosphate aldolase, class II: M301_2164.
- D-Ribose 5-phosphate <=> 5-Phospho-alpha-D-ribose 1-diphosphate. ATP + D-Ribose 5-phosphate <=> AMP + 5-Phospho-alpha-D-ribose 1-diphosphate (R01049, EC 2.7.6.1). Catalysed by ribose-phosphate pyrophosphokinase: M301_2110.
- D-Fructose 1,6-bisphosphate => D-Fructose 6-phosphate. D-Fructose 1,6-bisphosphate + H2O <=> D-Fructose 6-phosphate + Orthophosphate (R00762, EC 3.1.3.11). Catalysed by fructose-1,6-bisphosphatase I: M301_1123, M301_2166.
- alpha-D-Glucose 6-phosphate <=> beta-D-Fructose 6-phosphate (R02740, EC 5.3.1.9). Catalysed by glucose-6-phosphate isomerase: M301_1501.
- alpha-D-Ribose 1-phosphate <=> D-Ribose 5-phosphate (R01057, EC 5.4.2.2). Catalysed by phosphoglucomutase: M301_1072.

Modules complete in this genome
- Pentose phosphate pathway (Pentose phosphate cycle) (M00004)
- PRPP biosynthesis, ribose-5P => PRPP (M00005)
- Pentose phosphate pathway, oxidative phase, glucose-6P => ribulose-5P (M00006)
- Pentose phosphate pathway, non-oxidative phase, fructose-6P => ribose-5P (M00007)
- Entner-Doudoroff pathway, glucose-6P => glyceraldehyde-3P + pyruvate (M00008)
- Pentose phosphate pathway, archaea, fructose-6P => ribose-5P (M00580)
